A KEGG organism pathway
Organism: Lactococcus petauri (Prokaryotes > Bacteria > Bacilli > Lactococcus)
Derived from the reference map by orthology, which does not show that the pathway is active here.
Only part of this genome's gene assignments is listed here.

[Reactions]
  3-Oxohexanoyl-CoA <=> Butanoyl-CoA + Acetyl-CoA. Acetyl-CoA + Butanoyl-CoA <=> CoA + 3-Oxohexanoyl-CoA (R01177, EC 2.3.1.9). Catalysed by acetyl-CoA C-acetyltransferase: thlA (lgb_01252).
  Acetoacetyl-CoA <=> Acetyl-CoA. 2 Acetyl-CoA <=> CoA + Acetoacetyl-CoA (R00238, EC 2.3.1.9). Catalysed by acetyl-CoA C-acetyltransferase: thlA.
  Primary alcohol <=> Aldehyde. Primary alcohol + NAD+ <=> Aldehyde + NADH + H+ (R00623, EC 1.1.1.1). Catalysed by acetaldehyde dehydrogenase / alcohol dehydrogenase: adhE (lgb_01919).

This pathway is Fatty acid degradation - Lactococcus petauri.
KEGG pathway lpet00071
Class: Metabolism > Lipid metabolism
